Organism: Arabis nemorensis. Proteins placed by automatic annotation (unreviewed entries).

Sub-pathway: allantoate from (S)-allantoin
Step 1 of 1: allantoinase (EC 3.5.2.5). Genes: ANE_LOCUS18271 (A0A565C2M2)
  (S)-allantoin + H2O = allantoate + H(+) [RHEA:17029]

Pathway: (S)-allantoin degradation (nitrogen metabolism) in Arabis nemorensis.
